Organism: Corymbia citriodora

Inferred computationally, by protein orthology, from the curated rice pathway; names of forms and residue numbers follow that pathway's proteins.

Steps in order:

Step 1. Arginine decarboxylase
Inputs: L-Arg
Outputs: CO2 + AGM
Compartment: cytosol
Catalysed by: gene-BT93_L4932, arginine decarboxylase activity (EC 4.1.1.19)
Where:
  L-Arg = L-argininium(1+)
  AGM = agmatinium(2+)
Next: step 2

Step 2. Agmatine deiminase
Inputs: AGM + H2O
Outputs: NH3 + N-Carbamoylputrescine
Compartment: cytosol
Catalysed by: gene-BT93_B0404, agmatine deiminase activity (EC 3.5.3.12)
Next: step 3

Step 3. N-carbamoylputrescine amidase
Inputs: N-Carbamoylputrescine + H2O
Outputs: Putrescine + CO2 + NH3
Compartment: cytosol
Catalysed by: gene-BT93_H1558, N-carbamoylputrescine amidase activity (EC 3.5.1.53)
Where:
  Putrescine = 1,4-butanediammonium
Leads on, in another pathway, to: Spermidine synthase

Genes (3): gene-BT93_B0404, gene-BT93_H1558, gene-BT93_L4932

These steps make up the pathway: Putrescine biosynthesis II
Plant Reactome R-CCI-1119304; GO: obsolete putrescine biosynthetic process from arginine (GO:0033388)

Part of: Amine and polyamine biosynthesis